Menaquinone biosynthesis in Erythrobacter aureus

Class: Quinol/quinone metabolism. Proteins placed by automatic annotation (unreviewed entries).

Sub-pathway: menaquinol from 1,4-dihydroxy-2-naphthoate
Step 2 of 2: demethylmenaquinone methyltransferase (EC 2.1.1.163); 2-methoxy-6-polyprenyl-1,4-benzoquinol methylase (EC 2.1.1.201). Genes: ubiE (DVR09_04085, A0A345YCG5)
  a 2-demethylmenaquinol + S-adenosyl-L-methionine = a menaquinol + S-adenosyl-L-homocysteine + H(+) [RHEA:42640]
  a 2-methoxy-6-(all-trans-polyprenyl)benzene-1,4-diol + S-adenosyl-L-methionine = a 5-methoxy-2-methyl-3-(all-trans-polyprenyl)benzene-1,4-diol + S-adenosyl-L-homocysteine + H(+) [RHEA:28286]
